Organism: Glycine max
Source: MapMan bin assignment (MapMan store resource 533)

Genes assigned to this bin (2):
- LOC100795032 (eukaryotic initiation factor 4A-3)
- LOC100800020 (eukaryotic initiation factor 4A-3)

MapMan bin: RNA processing > RNA homeostasis > Exon Junction complex (EJC) > core components > helicase component eIF4A3
Identifier: 16.4.5.1.1
Parent bin: RNA processing > RNA homeostasis > Exon Junction complex (EJC) > core components
